Pathway: Cyanoamino acid metabolism - Pseudomonas oryziphila
KEGG pathway pory00460
Organism: Pseudomonas oryziphila (Prokaryotes > Bacteria > other Gammaproteobacteria > Pseudomonas)
Genes are placed on KEGG's reference pathway by orthology. The organism may not use every step.
Class: Metabolism > Metabolism of other amino acids

Reactions
  L-Asparagine => L-Aspartate. L-Asparagine + H2O <=> L-Aspartate + Ammonia (R00485, EC 3.5.1.1). Catalysed by L-asparaginase: EJA05_02970.
  3-Cyano-L-alanine => gamma-Glutamyl-beta-cyanoalanine. 3-Cyano-L-alanine + L-Glutamate <=> gamma-Glutamyl-beta-cyanoalanine + H2O (R03970, EC 2.3.2.2). Catalysed by gamma-glutamyltranspeptidase / glutathione hydrolase: ggt (EJA05_24590), ggt (EJA05_26755).
  3-Aminopropiononitrile => gamma-Glutamyl-beta-aminopropiononitrile. 3-Aminopropiononitrile + L-Glutamate <=> gamma-Glutamyl-beta-aminopropiononitrile + H2O (R03971, EC 2.3.2.2). Catalysed by gamma-glutamyltranspeptidase / glutathione hydrolase: ggt.
  Dhurrin => (S)-4-Hydroxymandelonitrile. Dhurrin + H2O <=> (S)-4-Hydroxymandelonitrile + beta-D-Glucose (R10035, EC 3.2.1.21). Catalysed by beta-glucosidase: bglX (EJA05_05475).
  Glycine <=> L-Serine. 5,10-Methylenetetrahydrofolate + Glycine + H2O <=> Tetrahydrofolate + L-Serine (R00945, EC 2.1.2.1). Catalysed by glycine hydroxymethyltransferase: EJA05_24440, EJA05_01755.
  Glycine => Hydrogen cyanide. Glycine + 2 Acceptor <=> Hydrogen cyanide + CO2 + 2 Reduced acceptor (R05704, EC 1.4.99.5). Catalysed by hydrogen cyanide synthase HcnA: hcnA (EJA05_27965); hydrogen cyanide synthase HcnB: hcnB (EJA05_27960); hydrogen cyanide synthase HcnC: hcnC (EJA05_27955).
  Prunasin => Mandelonitrile. Prunasin + H2O <=> Mandelonitrile + D-Glucose (R02558, EC 3.2.1.21). Catalysed by beta-glucosidase: bglX.
  Amygdalin => Prunasin. Prunasin + D-Glucose <=> Amygdalin + H2O (R02985, EC 3.2.1.21). Catalysed by beta-glucosidase: bglX.
  Lotaustralin => (2R)-2-Hydroxy-2-methylbutanenitrile. Lotaustralin + H2O <=> (2R)-2-Hydroxy-2-methylbutanenitrile + beta-D-Glucose (R10039, EC 3.2.1.21). Catalysed by beta-glucosidase: bglX.
  Linamarin => Acetone cyanohydrin. Linamarin + H2O <=> Acetone cyanohydrin + beta-D-Glucose (R10040, EC 3.2.1.21). Catalysed by beta-glucosidase: bglX.

Compounds on the reference map, across all species
Ammonia; Glycine; L-Aspartate; L-Serine; L-Phenylalanine; L-Tyrosine; L-Cysteine; L-Asparagine; L-Valine; Glutamate; L-Isoleucine; Formamide; Mandelonitrile; Prunasin; Hydrogen cyanide; Alanine; Linamarin; 3-Cyano-L-alanine; Acetone cyanohydrin; N-Hydroxy-L-tyrosine; (E)-2-Methylpropanal oxime; (S)-4-Hydroxymandelonitrile; (E)-4-Hydroxyphenylacetaldoxime; Dhurrin; 3-Aminopropiononitrile; gamma-Glutamyl-beta-cyanoalanine; alpha-Aminopropiononitrile; gamma-Amino-gamma-cyanobutanoate; gamma-Glutamyl-beta-aminopropiononitrile; Amygdalin; Lotaustralin; N,N-Dihydroxy-L-tyrosine; Phenylacetonitrile; (Z)-Phenylacetaldehyde oxime; (2R)-2-Hydroxy-2-methylbutanenitrile; (E)-2-Methylbutanal oxime; N-Hydroxy-L-phenylalanine; (E)-Phenylacetaldoxime; N,N-Dihydroxy-L-phenylalanine; N-Hydroxy-L-isoleucine; N,N-Dihydroxy-L-isoleucine; (Z)-2-Methylbutanal oxime; N-Hydroxy-L-valine; N,N-Dihydroxy-L-valine; (Z)-2-Methylpropanal oxime

Related pathways
  Alanine, aspartate and glutamate metabolism; Glycine, serine and threonine metabolism; Cysteine and methionine metabolism; Valine, leucine and isoleucine biosynthesis; Tyrosine metabolism; Phenylalanine metabolism; beta-Alanine metabolism; Selenocompound metabolism; D-Amino acid metabolism; Glutathione metabolism; Nitrogen metabolism
